# Alanine, aspartate and glutamate metabolism - Paracoccus tegillarcae
KEGG pathway paro00250
Organism: Paracoccus tegillarcae (Prokaryotes > Bacteria > Alphaproteobacteria > Paracoccus)
Projected from a reference pathway through KEGG orthologs, so not all of it need apply to this organism.
Class: Metabolism > Amino acid metabolism

GABA (gamma-Aminobutyrate) shunt (module M00027, partly present):
1. L-Glutamate => 4-Aminobutanoate. Reaction R00261. No gene is listed for this step.
2. 4-Aminobutanoate <=> Succinate semialdehyde. 4-Aminobutanoate + 2-Oxoglutarate <=> Succinate semialdehyde + L-Glutamate (R01648, EC 2.6.1.19). Catalysed by 4-aminobutyrate aminotransferase: gabT (CUV01_10750), gabT (CUV01_13020). Alternatively: 4-Aminobutanoate + Pyruvate <=> Succinate semialdehyde + L-Alanine (R10178, EC 2.6.1.96). Catalysed by 4-aminobutyrate---pyruvate transaminase: CUV01_11655.
3. Succinate semialdehyde => Succinate. Succinate semialdehyde + NAD+ + H2O <=> Succinate + NADH + H+ (R00713, EC 1.2.1.16). Catalysed by succinate-semialdehyde dehydrogenase / glutarate-semialdehyde dehydrogenase: CUV01_02410, gabD (CUV01_08510). Alternatively: Succinate semialdehyde + NADP+ + H2O <=> Succinate + NADPH + H+ (R00714, EC 1.2.1.16, 1.2.1.79). Catalysed by succinate-semialdehyde dehydrogenase / glutarate-semialdehyde dehydrogenase: CUV01_02410, gabD.

Further reactions:
* L-Glutamate <=> Ammonia + 2-Oxoglutarate. L-Glutamate + NAD+ + H2O <=> 2-Oxoglutarate + Ammonia + NADH + H+ (R00243, EC 1.4.1.3). Catalysed by glutamate dehydrogenase (NAD(P)+): CUV01_10550.
* L-Glutamate <=> Ammonia + 2-Oxoglutarate. L-Glutamate + NADP+ + H2O <=> 2-Oxoglutarate + Ammonia + NADPH + H+ (R00248, EC 1.4.1.13, 1.4.1.3, 1.4.1.4). Catalysed by glutamate dehydrogenase (NAD(P)+): CUV01_10550; glutamate dehydrogenase (NADP+): CUV01_04175; glutamate synthase (NADPH) large chain: CUV01_04685; glutamate synthase (NADPH) small chain: CUV01_04700.
* L-Glutamine + 2-Oxoglutarate => L-Glutamate. 2 L-Glutamate + NADP+ <=> L-Glutamine + 2-Oxoglutarate + NADPH + H+ (R00114, EC 1.4.1.13). Catalysed by glutamate synthase (NADPH) large chain: CUV01_04685; glutamate synthase (NADPH) small chain: CUV01_04700.
* L-Glutamate => L-Glutamine. ATP + L-Glutamate + Ammonia <=> ADP + Orthophosphate + L-Glutamine (R00253, EC 6.3.1.2). Catalysed by glutamine synthetase: CUV01_11600, glnA (CUV01_11915), CUV01_12355, CUV01_12540.
* L-Glutamine => Ammonia + L-Glutamate. L-Glutamine + H2O <=> L-Glutamate + Ammonia (R00256, EC 3.5.1.2, 6.3.5.5). Catalysed by glutaminase: CUV01_04385; carbamoyl-phosphate synthase large subunit: CUV01_04435; carbamoyl-phosphate synthase small subunit: CUV01_01565; phosphoribosylformylglycinamidine synthase subunit PurQ / glutaminase: CUV01_11285.
* L-Glutamine => Carbamoyl phosphate. 2 ATP + L-Glutamine + HCO3- + H2O <=> 2 ADP + Orthophosphate + L-Glutamate + Carbamoyl phosphate (R00575, EC 6.3.5.5). Catalysed by carbamoyl-phosphate synthase large subunit: CUV01_04435; carbamoyl-phosphate synthase small subunit: CUV01_01565.
* L-Glutamine => D-Glucosamine 6-phosphate. L-Glutamine + D-Fructose 6-phosphate <=> L-Glutamate + D-Glucosamine 6-phosphate (R00768, EC 2.6.1.16). Catalysed by glutamine---fructose-6-phosphate transaminase (isomerizing): glmS (CUV01_00900), CUV01_01985.
* L-Glutamine => 5-Phosphoribosylamine. 5-Phosphoribosylamine + Diphosphate + L-Glutamate <=> L-Glutamine + 5-Phospho-alpha-D-ribose 1-diphosphate + H2O (R01072, EC 2.4.2.14). Catalysed by amidophosphoribosyltransferase: CUV01_00925.
* (S)-1-Pyrroline-5-carboxylate <=> L-Glutamate. (S)-1-Pyrroline-5-carboxylate + NAD+ + 2 H2O <=> L-Glutamate + NADH + H+ (R00707, EC 1.2.1.88). Catalysed by RHH-type transcriptional regulator, proline utilization regulon repressor / proline dehydrogenase / delta 1-pyrroline-5-carboxylate dehydrogenase: CUV01_16055.
* (S)-1-Pyrroline-5-carboxylate <=> L-Glutamate. (S)-1-Pyrroline-5-carboxylate + NADP+ + 2 H2O <=> L-Glutamate + NADPH + H+ (R00708, EC 1.2.1.88). Catalysed by RHH-type transcriptional regulator, proline utilization regulon repressor / proline dehydrogenase / delta 1-pyrroline-5-carboxylate dehydrogenase: CUV01_16055.
* Pyruvate => L-Alanine. L-Alanine + NAD+ + H2O <=> Pyruvate + Ammonia + NADH + H+ (R00396, EC 1.4.1.1). Catalysed by alanine dehydrogenase: ald (CUV01_09765).
* L-Alanine => Pyruvate. L-Alanine + Glyoxylate <=> Pyruvate + Glycine (R00369, EC 2.6.1.44). Catalysed by alanine-glyoxylate transaminase / serine-glyoxylate transaminase / serine-pyruvate transaminase: CUV01_05195.
* L-Aspartate <=> Oxaloacetate. L-Aspartate + 2-Oxoglutarate <=> Oxaloacetate + L-Glutamate (R00355, EC 2.6.1.1). Catalysed by aspartate aminotransferase: CUV01_13855; aspartate aminotransferase: CUV01_08480.
* L-Aspartate => Oxaloacetate. L-Aspartate + H2O + Oxygen <=> Oxaloacetate + Ammonia + Hydrogen peroxide (R00357, EC 1.4.3.16). Catalysed by L-aspartate oxidase: CUV01_12375.
* L-Aspartate => N6-(1,2-Dicarboxyethyl)-AMP. GTP + IMP + L-Aspartate <=> GDP + Orthophosphate + N6-(1,2-Dicarboxyethyl)-AMP (R01135, EC 6.3.4.4). Catalysed by adenylosuccinate synthase: CUV01_14190.
* N6-(1,2-Dicarboxyethyl)-AMP => Fumarate. N6-(1,2-Dicarboxyethyl)-AMP <=> Fumarate + AMP (R01083, EC 4.3.2.2). Catalysed by adenylosuccinate lyase: CUV01_11880.
* L-Aspartate => N-Carbamoyl-L-aspartate. Carbamoyl phosphate + L-Aspartate <=> Orthophosphate + N-Carbamoyl-L-aspartate (R01397, EC 2.1.3.2). Catalysed by aspartate carbamoyltransferase catalytic subunit: pyrB (CUV01_15495).
* L-Aspartate => N-(L-Arginino)succinate. ATP + L-Citrulline + L-Aspartate <=> AMP + Diphosphate + N-(L-Arginino)succinate (R01954, EC 6.3.4.5). Catalysed by argininosuccinate synthase: CUV01_03765.
* N-(L-Arginino)succinate => Fumarate. N-(L-Arginino)succinate <=> Fumarate + L-Arginine (R01086, EC 4.3.2.1). Catalysed by argininosuccinate lyase: argH (CUV01_09420).

Compounds on the reference map, across all species:
Ammonia; Pyruvate; L-Glutamate; 2-Oxoglutarate; Oxaloacetate; L-Alanine; Succinate; L-Aspartate; L-Glutamine; Fumarate; L-Asparagine; Citrate; Carbamoyl phosphate; Succinate semialdehyde; 4-Aminobutanoate; D-Glucosamine 6-phosphate; D-Aspartate; N-Carbamoyl-L-aspartate; 2-Oxoglutaramate; N-Acetyl-L-aspartate; 2-Oxosuccinamate; 5-Phosphoribosylamine; N-(L-Arginino)succinate; N6-(1,2-Dicarboxyethyl)-AMP; (S)-1-Pyrroline-5-carboxylate; N-Acetylaspartylglutamate; beta-Citryl-L-glutamate; N-Acetylaspartylglutamylglutamate

Related pathways:
* Glycolysis / Gluconeogenesis; Citrate cycle (TCA cycle); Arginine biosynthesis; Purine metabolism; Pyrimidine metabolism; Glycine, serine and threonine metabolism; Monobactam biosynthesis; Lysine biosynthesis; Arginine and proline metabolism; Histidine metabolism; beta-Alanine metabolism; Cyanoamino acid metabolism; D-Amino acid metabolism; Glutathione metabolism; Amino sugar and nucleotide sugar metabolism; Pyruvate metabolism; Glyoxylate and dicarboxylate metabolism; Butanoate metabolism; C5-Branched dibasic acid metabolism; Nicotinate and nicotinamide metabolism; Pantothenate and CoA biosynthesis; Porphyrin metabolism; Nitrogen metabolism
